Organism: Salimicrobium flavidum. Proteins placed by automatic annotation (unreviewed entries).

Sub-pathway: (S)-dihydroorotate from bicarbonate
Step 1 of 3: carbamoyl-phosphate synthase (glutamine-hydrolyzing) (EC 6.3.5.5); glutaminase (EC 3.5.1.2). Genes: carA (SAMN05421687_101471, A0A1N7IL88), carA (SAMN05421687_102173, A0A1N7ITB2)
  hydrogencarbonate + L-glutamine + 2 ATP + H2O = carbamoyl phosphate + L-glutamate + 2 ADP + phosphate + 2 H(+) [RHEA:18633]
  L-glutamine + H2O = L-glutamate + NH4(+) [RHEA:15889]
Step 1 of 3: carbamoyl-phosphate synthase (glutamine-hydrolyzing) (EC 6.3.5.5); carbamoyl-phosphate synthase (ammonia) (EC 6.3.4.16). Genes: carB (SAMN05421687_101470, A0A1N7ILB4)
  hydrogencarbonate + L-glutamine + 2 ATP + H2O = carbamoyl phosphate + L-glutamate + 2 ADP + phosphate + 2 H(+) [RHEA:18633]
  hydrogencarbonate + NH4(+) + 2 ATP = carbamoyl phosphate + 2 ADP + phosphate + 2 H(+) [RHEA:18029]
Step 2 of 3: aspartate carbamoyltransferase (EC 2.1.3.2). Genes: pyrB (SAMN05421687_101473, A0A1N7ILL0)
  carbamoyl phosphate + L-aspartate = N-carbamoyl-L-aspartate + phosphate + H(+) [RHEA:20013]
Step 3 of 3: dihydroorotase (EC 3.5.2.3). Genes: pyrC (SAMN05421687_101472, A0A1N7ILA1)
  (S)-dihydroorotate + H2O = N-carbamoyl-L-aspartate + H(+) [RHEA:24296]

Sub-pathway: orotate from (S)-dihydroorotate (NAD(+) route)
Step 1 of 1: dihydroorotate dehydrogenase (NAD(+)) (EC 1.3.1.14); dihydroorotate oxidase (fumarate) (EC 1.3.98.1). Genes: pyrD (SAMN05421687_101468, A0A1N7IL98)
  (S)-dihydroorotate + NAD(+) = orotate + NADH + H(+) [RHEA:13513]
  (S)-dihydroorotate + fumarate = orotate + succinate [RHEA:30059]
  (S)-dihydroorotate + A = orotate + AH2 [RHEA:18073]

Sub-pathway: UMP from orotate
Step 1 of 2: orotate phosphoribosyltransferase (EC 2.4.2.10). Genes: pyrE (SAMN05421687_101466, A0A1N7IL66)
  orotidine 5'-phosphate + diphosphate = orotate + 5-phospho-alpha-D-ribose 1-diphosphate [RHEA:10380]
Step 2 of 2: orotidine-5'-phosphate decarboxylase (EC 4.1.1.23). Genes: pyrF (SAMN05421687_101467, A0A1N7IL86)
  orotidine 5'-phosphate + H(+) = UMP + CO2 [RHEA:11596]

Not placed at a step:
Other members. Genes: pyrK (SAMN05421687_101469, A0A1N7ILB0)

Pathway: UMP biosynthesis via de novo pathway (pyrimidine metabolism) in Salimicrobium flavidum.
